# Amino acid metabolism > degradation > lysine > bifunctional lysine ketoglutarate reductase and saccharopine dehydrogenase

Organism: Tarenaya hassleriana
Source: MapMan bin assignment (PLAZA 5.0)

Genes assigned to this bin (1):
- THA.LOC104804447

Identifier: 4.2.4.1
Parent bin: Amino acid metabolism > degradation > lysine
